L-histidine biosynthesis in Paenibacillus larvae subsp. larvae DSM 25430

Class: Amino-acid biosynthesis. Proteins placed by automatic annotation (unreviewed entries).

Sub-pathway: L-histidine from 5-phospho-alpha-D-ribose 1-diphosphate
Step 1 of 9: ATP phosphoribosyltransferase (EC 2.4.2.17). Genes: hisG (ERIC2_c02350, V9VZJ8)
  1-(5-phospho-beta-D-ribosyl)-ATP + diphosphate = 5-phospho-alpha-D-ribose 1-diphosphate + ATP [RHEA:18473]
Step 3 of 9: phosphoribosyl-AMP cyclohydrolase (EC 3.5.4.19); phosphoribosyl-ATP diphosphatase (EC 3.6.1.31). Genes: hisI (ERIC2_c02410, V9W4P7)
  1-(5-phospho-beta-D-ribosyl)-5'-AMP + H2O = 1-(5-phospho-beta-D-ribosyl)-5-[(5-phospho-beta-D-ribosylamino)methylideneamino]imidazole-4-carboxamide [RHEA:20049]
  1-(5-phospho-beta-D-ribosyl)-ATP + H2O = 1-(5-phospho-beta-D-ribosyl)-5'-AMP + diphosphate + H(+) [RHEA:22828]
Step 4 of 9: 1-(5-phosphoribosyl)-5-[(5-phosphoribosylamino)methylideneamino]imidazole-4-carboxamide isomerase (EC 5.3.1.16). Genes: hisA (ERIC2_c02390, V9W397)
  1-(5-phospho-beta-D-ribosyl)-5-[(5-phospho-beta-D-ribosylamino)methylideneamino]imidazole-4-carboxamide = 5-[(5-phospho-1-deoxy-D-ribulos-1-ylimino)methylamino]-1-(5-phospho-beta-D-ribosyl)imidazole-4-carboxamide [RHEA:15469]
Step 5 of 9: imidazole glycerol-phosphate synthase (EC 4.3.2.10). Genes: hisF (ERIC2_c02400, V9VZK4)
  5-[(5-phospho-1-deoxy-D-ribulos-1-ylimino)methylamino]-1-(5-phospho-beta-D-ribosyl)imidazole-4-carboxamide + L-glutamine = D-erythro-1-(imidazol-4-yl)glycerol 3-phosphate + 5-amino-1-(5-phospho-beta-D-ribosyl)imidazole-4-carboxamide + L-glutamate + H(+) [RHEA:24793]
Step 5 of 9: imidazole glycerol-phosphate synthase (EC 4.3.2.10); glutaminase (EC 3.5.1.2). Genes: hisH (ERIC2_c02380, V9W2B6)
  5-[(5-phospho-1-deoxy-D-ribulos-1-ylimino)methylamino]-1-(5-phospho-beta-D-ribosyl)imidazole-4-carboxamide + L-glutamine = D-erythro-1-(imidazol-4-yl)glycerol 3-phosphate + 5-amino-1-(5-phospho-beta-D-ribosyl)imidazole-4-carboxamide + L-glutamate + H(+) [RHEA:24793]
  L-glutamine + H2O = L-glutamate + NH4(+) [RHEA:15889]
Step 6 of 9: imidazoleglycerol-phosphate dehydratase (EC 4.2.1.19). Genes: hisB (ERIC2_c02370, V9W1W7)
  D-erythro-1-(imidazol-4-yl)glycerol 3-phosphate = 3-(imidazol-4-yl)-2-oxopropyl phosphate + H2O [RHEA:11040]
Step 7 of 9: histidinol-phosphate transaminase (EC 2.6.1.9). Genes: hisC (ERIC2_c13770, V9W4W9)
  L-histidinol phosphate + 2-oxoglutarate = 3-(imidazol-4-yl)-2-oxopropyl phosphate + L-glutamate [RHEA:23744]
Step 8 of 9: histidinol-phosphatase (EC 3.1.3.15). Genes: hisK (ERIC2_c02420, V9W1X2), ERIC2_c29420 (V9W981)
  L-histidinol phosphate + H2O = L-histidinol + phosphate [RHEA:14465]
Step 9 of 9: histidinol dehydrogenase (EC 1.1.1.23). Genes: hisD (ERIC2_c02360, V9W4P1)
  L-histidinol + 2 NAD(+) + H2O = L-histidine + 2 NADH + 3 H(+) [RHEA:20641]

Not placed at a step:
Other members. Genes: hisZ (ERIC2_c02340, V9W391)
